LPS lipid A biosynthesis in Cyanobacterium aponinum PCC 10605

Class: Bacterial outer membrane biogenesis. Proteins placed by automatic annotation (unreviewed entries).

Member: UDP-N-acetylglucosamine diphosphorylase (EC 2.7.7.23); glucosamine-1-phosphate N-acetyltransferase (EC 2.3.1.157). Genes: glmU (Cyan10605_2748, K9Z7V6)
  N-acetyl-alpha-D-glucosamine 1-phosphate + UTP + H(+) = UDP-N-acetyl-alpha-D-glucosamine + diphosphate [RHEA:13509]
  alpha-D-glucosamine 1-phosphate + acetyl-CoA = N-acetyl-alpha-D-glucosamine 1-phosphate + CoA + H(+) [RHEA:13725]
Member: UDP-3-O-(3-hydroxymyristoyl)glucosamine N-acyltransferase (EC 2.3.1.191). Genes: lpxD (Cyan10605_3414, K9Z8D5)
  a UDP-3-O-[(3R)-3-hydroxyacyl]-alpha-D-glucosamine + a (3R)-hydroxyacyl-[ACP] = a UDP-2-N,3-O-bis[(3R)-3-hydroxyacyl]-alpha-D-glucosamine + holo-[ACP] + H(+) [RHEA:53836]
